Organism: Setaria viridis
Source: MapMan bin assignment (PLAZA 5.0)

Genes assigned to this bin (1):
- LOC117846911 (eukaryotic translation initiation factor 5)

MapMan bin: Protein biosynthesis > translation initiation > Pre-Initiation Complex (PIC) module > eIF2 Met-tRNA binding factor activity > eIF2-GTP hydrolysis activating factor (eIF5)
Identifier: 17.4.1.2.2
Parent bin: Protein biosynthesis > translation initiation > Pre-Initiation Complex (PIC) module > eIF2 Met-tRNA binding factor activity
